# A6K400
Organism: Rattus norvegicus (translated from human by orthology)
Identifier: A6K400

Regulation collected from pathway and interaction resources:
A0A0G2JSI8 regulates transcription of A6K400 [HTRIdb; PMID 20610535]